KDO(2)-lipid A biosynthesis in Helicobacter pylori

Class: Glycolipid biosynthesis. Proteins placed by automatic annotation (unreviewed entries).

Other members. Genes: acpP (ACM37_01955, Q5EDC8)
